# AALP_AA7G172100 targets

Organism: Arabis alpina
Source: PlantRegMap
Method: promoter motif matches that lie in conserved elements or pass the FunTFBS conservation filter

Targets with a functional binding site (FunTFBS) (96):
AALP_AA3G099200, AALP_AA6G300300, AALP_AA6G185600, AALP_AA3G314900, AALP_AA6G281500, AALP_AA2G211000, AALP_AA8G470100, AALP_AA8G018900, AALP_AA7G151300, AALP_AA3G266500, AALP_AA1G017400, AALP_AA5G219300, AALP_AA5G098300, AALP_AA4G056300, AALP_AA8G143800, AALP_AA8G489900, AALP_AA8G508800, AALP_AA8G409900, AALP_AA7G041200, AALP_AA1G120500, AALP_AA8G276000, AALP_AA5G234100, AALP_AA5G222300, AALP_AA3G212400, AALP_AA1G325500,
AALP_AA1G271400, AALP_AA1G120700, AALP_AA3G051200, AALP_AA8G074100, AALP_AA1G022000, AALP_AA7G210100, AALP_AA5G276700, AALP_AA3G086600, AALP_AAs70859U000100, AALP_AA4G246900, AALP_AA4G247000, AALP_AA7G219500, AALP_AA7G110900, AALP_AA3G209700, AALP_AA1G349800, AALP_AA6G192900, AALP_AA3G376200, AALP_AA7G190800, AALP_AA8G316500, AALP_AA1G314800, AALP_AA4G130700, AALP_AA5G149700, AALP_AA8G046100, AALP_AA1G285400, AALP_AA8G454900,
AALP_AA4G022400, AALP_AA1G267300, AALP_AA6G101800, AALP_AA4G022300, AALP_AA6G152800, AALP_AA2G168800, AALP_AA8G133200, AALP_AA8G376900, AALP_AA1G005000, AALP_AA1G143100, AALP_AA8G261300, AALP_AA5G108900, AALP_AA1G232800, AALP_AA4G041800, AALP_AA4G205200, AALP_AA3G123800, AALP_AA1G240900, AALP_AA8G506700, AALP_AA2G256400, AALP_AA1G151600, AALP_AA1G349400, AALP_AA5G040900, AALP_AA8G261400, AALP_AA1G349700, AALP_AA3G350500,
AALP_AAs59400U000600, AALP_AAs50735U000200, AALP_AA3G249900, AALP_AA8G505700, AALP_AA6G214800, AALP_AA6G133600, AALP_AAs41122U000500, AALP_AA3G087900, AALP_AA4G041700, AALP_AA8G260600, AALP_AAs49362U000500, AALP_AA2G256300, AALP_AA7G089200, AALP_AA3G174700, AALP_AA3G141000, AALP_AA1G106900, AALP_AA4G061100, AALP_AA2G236200, AALP_AA1G120800, AALP_AA5G268800, AALP_AA4G073800

Targets with a motif in a conserved element (152):
AALP_AA1G011600, AALP_AA1G069900, AALP_AA1G076800, AALP_AA1G098300, AALP_AA1G101000, AALP_AA1G126200, AALP_AA1G143000, AALP_AA1G154100, AALP_AA1G154200, AALP_AA1G195500, AALP_AA1G210800, AALP_AA1G212200, AALP_AA1G236600, AALP_AA1G245700, AALP_AA1G258000, AALP_AA1G259100, AALP_AA1G277100, AALP_AA2G047700, AALP_AA2G048200, AALP_AA2G050600, AALP_AA2G054100, AALP_AA2G059800, AALP_AA2G092000, AALP_AA2G095100, AALP_AA2G102000,
AALP_AA2G148600, AALP_AA2G154100, AALP_AA2G166600, AALP_AA2G175000, AALP_AA2G177500, AALP_AA2G180400, AALP_AA2G200400, AALP_AA2G204900, AALP_AA2G228300, AALP_AA2G236900, AALP_AA2G237000, AALP_AA2G259100, AALP_AA3G004300, AALP_AA3G009000, AALP_AA3G028500, AALP_AA3G054200, AALP_AA3G063600, AALP_AA3G064200, AALP_AA3G065600, AALP_AA3G065700, AALP_AA3G066600, AALP_AA3G093000, AALP_AA3G093100, AALP_AA3G099700, AALP_AA3G130600,
AALP_AA3G140400, AALP_AA3G157100, AALP_AA3G195100, AALP_AA3G252600, AALP_AA3G269100, AALP_AA3G280600, AALP_AA3G298800, AALP_AA3G338400, AALP_AA3G341800, AALP_AA4G009600, AALP_AA4G015000, AALP_AA4G056600, AALP_AA4G095900, AALP_AA4G119900, AALP_AA4G152000, AALP_AA4G154700, AALP_AA4G174900, AALP_AA4G178800, AALP_AA4G194800, AALP_AA4G194900, AALP_AA4G214100, AALP_AA4G232700, AALP_AA4G241400, AALP_AA4G251400, AALP_AA4G253100,
AALP_AA5G024900, AALP_AA5G031100, AALP_AA5G037000, AALP_AA5G038800, AALP_AA5G043100, AALP_AA5G048000, AALP_AA5G058700, AALP_AA5G078300, AALP_AA5G089100, AALP_AA5G093500, AALP_AA5G093600, AALP_AA5G131900, AALP_AA5G137800, AALP_AA5G147100, AALP_AA5G173600, AALP_AA5G177800, AALP_AA5G188600, AALP_AA5G196900, AALP_AA5G200500, AALP_AA5G207900, AALP_AA5G259100, AALP_AA5G261800, AALP_AA5G264200, AALP_AA5G268900, AALP_AA5G279700,
AALP_AA5G281900, AALP_AA6G030600, AALP_AA6G041300, AALP_AA6G043300, AALP_AA6G094200, AALP_AA6G100900, AALP_AA6G124800, AALP_AA6G205700, AALP_AA6G209400, AALP_AA6G228900, AALP_AA6G234000, AALP_AA6G275300, AALP_AA6G278500, AALP_AA7G001500, AALP_AA7G063500, AALP_AA7G094400, AALP_AA7G140000, AALP_AA7G143200, AALP_AA7G268000, AALP_AA8G019600, AALP_AA8G029400, AALP_AA8G042800, AALP_AA8G045700, AALP_AA8G047200, AALP_AA8G048600,
AALP_AA8G079300, AALP_AA8G090900, AALP_AA8G091000, AALP_AA8G096800, AALP_AA8G140000, AALP_AA8G168600, AALP_AA8G308800, AALP_AA8G309400, AALP_AA8G309500, AALP_AA8G374300, AALP_AA8G374400, AALP_AA8G388000, AALP_AA8G388100, AALP_AA8G396100, AALP_AA8G400500, AALP_AA8G409100, AALP_AA8G425300, AALP_AA8G472200, AALP_AA8G500700, AALP_AA8G502600, AALP_AAs45999U001600, AALP_AAs48907U000100, AALP_AAs50386U000200, AALP_AAs60756U000100, AALP_AAs61025U000100,
AALP_AAs67696U000200, MOCS3
